# Protein biosynthesis > ribosome biogenesis > large ribosomal subunit (LSU) > LSU proteome > component eL36

Organism: Marchantia polymorpha
Source: MapMan bin assignment (MapMan store resource 538)

Genes assigned to this bin (1):
- mapoly0005s0062

Identifier: 17.1.2.1.38
Parent bin: Protein biosynthesis > ribosome biogenesis > large ribosomal subunit (LSU) > LSU proteome
